Adenosylcobalamin biosynthesis in Oleiagrimonas citrea

Class: Cofactor biosynthesis. Proteins placed by automatic annotation (unreviewed entries).

Sub-pathway: adenosylcobalamin from cob(II)yrinate a,c-diamide
Step 2 of 7: corrinoid adenosyltransferase (EC 2.5.1.17). Genes: HF690_11290 (A0A846ZNR1)
  2 cob(II)yrinate a,c diamide + reduced [electron-transfer flavoprotein] + 2 ATP = 2 adenosylcob(III)yrinate a,c-diamide + 2 triphosphate + oxidized [electron-transfer flavoprotein] + 3 H(+) [RHEA:11528]
  2 cob(II)alamin + reduced [electron-transfer flavoprotein] + 2 ATP = 2 adenosylcob(III)alamin + 2 triphosphate + oxidized [electron-transfer flavoprotein] + 3 H(+) [RHEA:28671]
